Lipoprotein biosynthesis (signal peptide cleavage) in Cupriavidus pauculus

Class: Protein modification. Proteins placed by automatic annotation (unreviewed entries).

Other members. Genes: lspA (CYJ10_07000, A0A2N5CGS8), lspA (EHF44_08620, A0A3G8GZS6), lspA (FOB72_00885, A0A5P2GZP7)
